KBase model GCF_000010645.1: Sulfur metabolism
Organism: Candidatus Azobacteroides pseudotrichonymphae genomovar. CFP2
3 reactions and 1 gene.
The model file names no subsystems; reactions are grouped by the subsystem or pathway that their identifiers have in BiGG, VMH, KEGG or MetaCyc, so a group may be only a fragment of its pathway.

1. AMP,sulfite:thioredoxin-disulfide oxidoreductase(adenosine-5'-phosphosulfate-forming), EC 1.8.4.10
   APS + trdrd => AMP + H+ + Sulfite + trdox  (cytosol)
   Genes: CFPG_RS01630

2. adenosine 3',5'-bisphosphate,sulfite:oxidized-thioredoxin oxidoreductase (3'-phosphoadenosine-5'-phosphosulfate -forming), EC 1.8.4.8
   3-phosphoadenylylsulfate + trdrd => Adenosine 3-5-bisphosphate + H+ + Sulfite + trdox  (cytosol)
   Genes: CFPG_RS01630

3. hydrogen-sulfide:NADP+ oxidoreductase, EC 1.8.1.2, 1.8.2.2
   3 H2O + 3 NADP + H2S => 3 NADPH + 3 H+ + Sulfite  (cytosol)